NAD(+) biosynthesis in Thermococcus piezophilus

Class: Cofactor biosynthesis. Proteins placed by automatic annotation (unreviewed entries).

Sub-pathway: NAD(+) from deamido-NAD(+) (ammonia route)
Step 1 of 1: NAD(+) synthase (EC 6.3.1.5). Genes: nadE (A7C91_03240, A0A172WFT0)
  deamido-NAD(+) + NH4(+) + ATP = AMP + diphosphate + NAD(+) + H(+) [RHEA:21188]

Sub-pathway: NAD(+) from nicotinamide D-ribonucleotide
Step 1 of 1: nicotinamide-nucleotide adenylyltransferase (EC 2.7.7.1). Genes: A7C91_01260 (A0A172WEW5)
  beta-nicotinamide D-ribonucleotide + ATP + H(+) = diphosphate + NAD(+) [RHEA:21360]

Sub-pathway: iminoaspartate from L-aspartate (oxidase route)
Step 1 of 1: L-aspartate oxidase (EC 1.4.3.16). Genes: A7C91_05340 (A0A172WH58)
  L-aspartate + O2 = iminosuccinate + H2O2 [RHEA:25876]

Sub-pathway: nicotinate D-ribonucleotide from nicotinate
Step 1 of 1: nicotinate phosphoribosyltransferase (EC 6.3.4.21). Genes: A7C91_02445 (A0A172WFI6)
  5-phospho-alpha-D-ribose 1-diphosphate + nicotinate + ATP + H2O = nicotinate beta-D-ribonucleotide + ADP + phosphate + diphosphate [RHEA:36163]

Sub-pathway: quinolinate from iminoaspartate
Step 1 of 1: quinolinate synthase (EC 2.5.1.72). Genes: nadA (A7C91_05350, A0A172WGT9)
  iminosuccinate + dihydroxyacetone phosphate = quinolinate + phosphate + 2 H2O + H(+) [RHEA:25888]

Sub-pathway: nicotinate D-ribonucleotide from quinolinate
Step 1 of 1: nicotinate-nucleotide diphosphorylase (carboxylating) (EC 2.4.2.19). Genes: A7C91_05360 (A0A172WH13)
  nicotinate beta-D-ribonucleotide + CO2 + diphosphate = quinolinate + 5-phospho-alpha-D-ribose 1-diphosphate + 2 H(+) [RHEA:12733]
